Protein biosynthesis > ribosome biogenesis > rRNA biosynthesis > rRNA processing factor (RRP1)
Solanum lycopersicum, MapMan bin assignment (MapMan store resource 539)

Identifier: 17.1.1.5
Parent bin: Protein biosynthesis > ribosome biogenesis > rRNA biosynthesis

Genes assigned to this bin (1):
- LOC101265348 (uncharacterized LOC101265348)
